Myo-inositol degradation into D-glucuronate in Aspergillus novofumigatus IBT 16806

Class: Polyol metabolism. Proteins placed by automatic annotation (unreviewed entries).

Sub-pathway: D-glucuronate from myo-inositol
Step 1 of 1: inositol oxygenase (EC 1.13.99.1). Genes: P174DRAFT_405538 (A0A2I1CF52), P174DRAFT_30735 (A0A2I1CMJ5)
  myo-inositol + O2 = D-glucuronate + H2O + H(+) [RHEA:23696]
